Regulon: Rsa1.0_15167.1_g00001.1 targets (part 2 of 2)
Species: Raphanus sativus
Database: PlantRegMap
Method: promoter motif matches that lie in conserved elements or pass the FunTFBS conservation filter

Targets with a motif in a conserved element, continued:
Rsa1.0_00262.1_g00019.1, Rsa1.0_00503.1_g00022.1, Rsa1.0_00131.1_g00060.1, Rsa1.0_05754.1_g00001.1, Rsa1.0_00008.1_g00028.1, Rsa1.0_03574.1_g00002.1, Rsa1.0_01115.1_g00007.1, Rsa1.0_00421.1_g00014.1, Rsa1.0_03645.1_g00005.1, Rsa1.0_00247.1_g00013.1, Rsa1.0_00862.1_g00010.1, Rsa1.0_01749.1_g00006.1, Rsa1.0_01931.1_g00004.1, Rsa1.0_00157.1_g00031.1, Rsa1.0_01979.1_g00006.1, Rsa1.0_02803.1_g00008.1, Rsa1.0_00341.1_g00039.1, Rsa1.0_01147.1_g00002.1, Rsa1.0_00285.1_g00005.1, Rsa1.0_01979.1_g00007.1, Rsa1.0_00660.1_g00005.1, Rsa1.0_05043.1_g00002.1, Rsa1.0_02186.1_g00001.1, Rsa1.0_00959.1_g00005.1, Rsa1.0_00503.1_g00023.1,
Rsa1.0_04279.1_g00001.1, Rsa1.0_00135.1_g00003.1, Rsa1.0_00062.1_g00034.1, Rsa1.0_01869.1_g00004.1, Rsa1.0_03818.1_g00003.1, Rsa1.0_00874.1_g00010.1, Rsa1.0_00003.1_g00006.1, Rsa1.0_02876.1_g00007.1, Rsa1.0_00507.1_g00004.1, Rsa1.0_00065.1_g00027.1, Rsa1.0_00591.1_g00005.1, Rsa1.0_01744.1_g00004.1, Rsa1.0_04634.1_g00002.1, Rsa1.0_00200.1_g00021.1, Rsa1.0_00800.1_g00007.1, Rsa1.0_00938.1_g00007.1, Rsa1.0_01071.1_g00007.1, Rsa1.0_00966.1_g00004.1, Rsa1.0_06197.1_g00001.1, Rsa1.0_00387.1_g00004.1, Rsa1.0_00359.1_g00016.1, Rsa1.0_05008.1_g00002.1, Rsa1.0_00179.1_g00033.1, Rsa1.0_02161.1_g00008.1, Rsa1.0_00015.1_g00039.1,
Rsa1.0_00991.1_g00014.1, Rsa1.0_00163.1_g00015.1, Rsa1.0_00439.1_g00010.1, Rsa1.0_01541.1_g00002.1, Rsa1.0_01512.1_g00005.1, Rsa1.0_00196.1_g00010.1, Rsa1.0_00089.1_g00040.1, Rsa1.0_00064.1_g00019.1, Rsa1.0_01722.1_g00006.1, Rsa1.0_00115.1_g00011.1, Rsa1.0_01993.1_g00002.1, Rsa1.0_01396.1_g00003.1, Rsa1.0_00087.1_g00026.1, Rsa1.0_04855.1_g00003.1, Rsa1.0_00116.1_g00038.1, Rsa1.0_00321.1_g00003.1, Rsa1.0_01722.1_g00005.1, Rsa1.0_01690.1_g00002.1, Rsa1.0_00002.1_g00048.1, Rsa1.0_01964.1_g00001.1, Rsa1.0_01907.1_g00004.1, Rsa1.0_00825.1_g00004.1, Rsa1.0_02143.1_g00004.1, Rsa1.0_00017.1_g00071.1, Rsa1.0_00896.1_g00003.1,
Rsa1.0_01351.1_g00003.1, Rsa1.0_00803.1_g00008.1, Rsa1.0_00211.1_g00028.1, Rsa1.0_00278.1_g00002.1, Rsa1.0_04288.1_g00005.1, Rsa1.0_02027.1_g00003.1, Rsa1.0_01118.1_g00003.1, Rsa1.0_02316.1_g00004.1, Rsa1.0_02029.1_g00007.1, Rsa1.0_02862.1_g00001.1, Rsa1.0_02009.1_g00005.1, Rsa1.0_01282.1_g00005.1, Rsa1.0_00489.1_g00009.1, Rsa1.0_01602.1_g00001.1, Rsa1.0_01923.1_g00011.1, Rsa1.0_00464.1_g00017.1, Rsa1.0_00047.1_g00027.1, Rsa1.0_00195.1_g00034.1, Rsa1.0_00654.1_g00007.1, Rsa1.0_01626.1_g00007.1, Rsa1.0_00621.1_g00010.1, Rsa1.0_01936.1_g00007.1, Rsa1.0_00816.1_g00028.1, Rsa1.0_01156.1_g00004.1, Rsa1.0_04183.1_g00005.1,
Rsa1.0_00920.1_g00026.1, Rsa1.0_00004.1_g00023.1, Rsa1.0_00080.1_g00006.1, Rsa1.0_00018.1_g00069.1, Rsa1.0_00065.1_g00058.1, Rsa1.0_05886.1_g00001.1, Rsa1.0_00457.1_g00037.1, Rsa1.0_04574.1_g00002.1, Rsa1.0_00056.1_g00018.1, Rsa1.0_00016.1_g00001.1, Rsa1.0_00851.1_g00010.1, Rsa1.0_00473.1_g00021.1, Rsa1.0_00566.1_g00006.1, Rsa1.0_02433.1_g00009.1, Rsa1.0_00838.1_g00008.1, Rsa1.0_05785.1_g00001.1, Rsa1.0_00130.1_g00010.1, Rsa1.0_03982.1_g00005.1, Rsa1.0_01806.1_g00008.1, Rsa1.0_05070.1_g00001.1, Rsa1.0_05250.1_g00003.1, Rsa1.0_02206.1_g00003.1, Rsa1.0_05572.1_g00003.1, Rsa1.0_00009.1_g00015.1, Rsa1.0_00595.1_g00021.1,
Rsa1.0_04081.1_g00003.1, Rsa1.0_00255.1_g00018.1, Rsa1.0_00123.1_g00017.1, Rsa1.0_01763.1_g00001.1, Rsa1.0_01495.1_g00011.1, Rsa1.0_00457.1_g00038.1, Rsa1.0_03029.1_g00001.1, Rsa1.0_00002.1_g00056.1, Rsa1.0_00179.1_g00011.1, Rsa1.0_00030.1_g00053.1, Rsa1.0_00135.1_g00031.1, Rsa1.0_00108.1_g00019.1, Rsa1.0_00985.1_g00010.1, Rsa1.0_04427.1_g00003.1, Rsa1.0_02851.1_g00002.1, Rsa1.0_00894.1_g00002.1, Rsa1.0_00159.1_g00025.1, Rsa1.0_01422.1_g00004.1, Rsa1.0_00889.1_g00004.1, Rsa1.0_00410.1_g00008.1, Rsa1.0_01667.1_g00010.1, Rsa1.0_06637.1_g00001.1, Rsa1.0_01030.1_g00010.1, Rsa1.0_01696.1_g00008.1, Rsa1.0_02248.1_g00006.1,
Rsa1.0_03561.1_g00003.1, Rsa1.0_00153.1_g00016.1, Rsa1.0_01083.1_g00002.1, Rsa1.0_06887.1_g00001.1, Rsa1.0_00185.1_g00011.1, Rsa1.0_04944.1_g00001.1, Rsa1.0_01666.1_g00004.1, Rsa1.0_00048.1_g00027.1, Rsa1.0_00837.1_g00011.1, Rsa1.0_00198.1_g00038.1, Rsa1.0_00128.1_g00018.1, Rsa1.0_00178.1_g00011.1, Rsa1.0_01899.1_g00006.1, Rsa1.0_00286.1_g00013.1, Rsa1.0_04286.1_g00002.1, Rsa1.0_06213.1_g00004.1, Rsa1.0_02477.1_g00003.1, Rsa1.0_00533.1_g00005.1, Rsa1.0_00269.1_g00045.1, Rsa1.0_00040.1_g00024.1, Rsa1.0_00139.1_g00046.1, Rsa1.0_03774.1_g00005.1, Rsa1.0_03606.1_g00002.1, Rsa1.0_00230.1_g00005.1, Rsa1.0_00221.1_g00028.1,
Rsa1.0_00055.1_g00030.1, Rsa1.0_05354.1_g00001.1, Rsa1.0_00702.1_g00007.1, Rsa1.0_00198.1_g00039.1, Rsa1.0_00016.1_g00096.1, Rsa1.0_00096.1_g00028.1, Rsa1.0_00087.1_g00022.1, Rsa1.0_00051.1_g00034.1, Rsa1.0_02944.1_g00002.1, Rsa1.0_00008.1_g00068.1, Rsa1.0_04126.1_g00006.1, Rsa1.0_05754.1_g00002.1, Rsa1.0_03527.1_g00004.1, Rsa1.0_00778.1_g00012.1, Rsa1.0_00056.1_g00014.1, Rsa1.0_03477.1_g00002.1, Rsa1.0_00176.1_g00001.1, Rsa1.0_00571.1_g00030.1, Rsa1.0_00057.1_g00007.1, Rsa1.0_00084.1_g00015.1, Rsa1.0_02253.1_g00001.1, Rsa1.0_02910.1_g00005.1, Rsa1.0_01768.1_g00011.1, Rsa1.0_02199.1_g00004.1, Rsa1.0_00087.1_g00078.1,
Rsa1.0_03264.1_g00004.1, Rsa1.0_01156.1_g00005.1, Rsa1.0_05755.1_g00004.1, Rsa1.0_00219.1_g00004.1, Rsa1.0_01682.1_g00009.1, Rsa1.0_01136.1_g00002.1, Rsa1.0_00482.1_g00012.1, Rsa1.0_00552.1_g00023.1, Rsa1.0_03955.1_g00003.1, Rsa1.0_00920.1_g00012.1, Rsa1.0_00556.1_g00013.1, Rsa1.0_01115.1_g00003.1, Rsa1.0_01908.1_g00005.1, Rsa1.0_00104.1_g00052.1, Rsa1.0_02628.1_g00006.1, Rsa1.0_00332.1_g00009.1, Rsa1.0_05611.1_g00001.1, Rsa1.0_06582.1_g00002.1, Rsa1.0_02666.1_g00005.1, Rsa1.0_01507.1_g00008.1, Rsa1.0_00208.1_g00008.1, Rsa1.0_00248.1_g00018.1, Rsa1.0_03448.1_g00006.1, Rsa1.0_02320.1_g00002.1, Rsa1.0_01488.1_g00007.1,
Rsa1.0_02020.1_g00005.1, Rsa1.0_00732.1_g00014.1, Rsa1.0_00290.1_g00010.1, Rsa1.0_03592.1_g00004.1, Rsa1.0_02592.1_g00001.1, Rsa1.0_05410.1_g00002.1, Rsa1.0_00336.1_g00035.1, Rsa1.0_02019.1_g00002.1, Rsa1.0_00110.1_g00030.1, Rsa1.0_00159.1_g00011.1, Rsa1.0_04266.1_g00001.1, Rsa1.0_00294.1_g00003.1, Rsa1.0_00383.1_g00005.1, Rsa1.0_00611.1_g00011.1, Rsa1.0_00192.1_g00041.1, Rsa1.0_00476.1_g00007.1, Rsa1.0_00179.1_g00032.1, Rsa1.0_00111.1_g00053.1, Rsa1.0_05819.1_g00001.1, Rsa1.0_00010.1_g00033.1, Rsa1.0_00706.1_g00020.1, Rsa1.0_01719.1_g00002.1, Rsa1.0_00665.1_g00012.1, Rsa1.0_02089.1_g00001.1, Rsa1.0_00400.1_g00007.1,
Rsa1.0_01951.1_g00004.1, Rsa1.0_02588.1_g00004.1, Rsa1.0_00183.1_g00009.1, Rsa1.0_01215.1_g00006.1, Rsa1.0_00813.1_g00005.1, Rsa1.0_00068.1_g00013.1, Rsa1.0_02692.1_g00006.1, Rsa1.0_00494.1_g00012.1, Rsa1.0_00930.1_g00004.1, Rsa1.0_00294.1_g00016.1, Rsa1.0_00144.1_g00002.1, Rsa1.0_04005.1_g00005.1, Rsa1.0_01832.1_g00007.1, Rsa1.0_00055.1_g00054.1, Rsa1.0_01603.1_g00009.1, Rsa1.0_00589.1_g00018.1, Rsa1.0_00783.1_g00001.1, Rsa1.0_06271.1_g00001.1, Rsa1.0_00104.1_g00025.1, Rsa1.0_00317.1_g00012.1, Rsa1.0_00001.1_g00012.1, Rsa1.0_04554.1_g00001.1, Rsa1.0_01798.1_g00009.1, Rsa1.0_02314.1_g00004.1, Rsa1.0_00329.1_g00001.1,
Rsa1.0_02404.1_g00004.1, Rsa1.0_00076.1_g00001.1, Rsa1.0_01339.1_g00008.1, Rsa1.0_03410.1_g00004.1, Rsa1.0_00698.1_g00002.1, Rsa1.0_01959.1_g00008.1, Rsa1.0_00101.1_g00045.1, Rsa1.0_04747.1_g00004.1, Rsa1.0_02124.1_g00002.1, Rsa1.0_00806.1_g00004.1, Rsa1.0_00056.1_g00056.1, Rsa1.0_02840.1_g00002.1, Rsa1.0_00056.1_g00008.1, Rsa1.0_01405.1_g00011.1, Rsa1.0_00482.1_g00007.1, Rsa1.0_00949.1_g00009.1, Rsa1.0_02913.1_g00004.1, Rsa1.0_01435.1_g00005.1, Rsa1.0_01682.1_g00006.1, Rsa1.0_03968.1_g00005.1, Rsa1.0_01281.1_g00003.1, Rsa1.0_00905.1_g00010.1, Rsa1.0_01997.1_g00013.1, Rsa1.0_00288.1_g00021.1, Rsa1.0_00056.1_g00022.1,
Rsa1.0_00149.1_g00004.1, Rsa1.0_02034.1_g00003.1, Rsa1.0_00843.1_g00009.1, Rsa1.0_03194.1_g00005.1, Rsa1.0_00748.1_g00018.1, Rsa1.0_05940.1_g00001.1, Rsa1.0_06319.1_g00001.1, Rsa1.0_00339.1_g00013.1, Rsa1.0_00009.1_g00020.1, Rsa1.0_01949.1_g00001.1, Rsa1.0_00198.1_g00028.1, Rsa1.0_00136.1_g00018.1, Rsa1.0_00360.1_g00017.1, Rsa1.0_04819.1_g00001.1, Rsa1.0_02508.1_g00003.1, Rsa1.0_00576.1_g00017.1, Rsa1.0_00703.1_g00007.1, Rsa1.0_01388.1_g00004.1, Rsa1.0_01400.1_g00003.1, Rsa1.0_03911.1_g00001.1, Rsa1.0_00064.1_g00017.1, Rsa1.0_01472.1_g00002.1, Rsa1.0_00101.1_g00036.1, Rsa1.0_03538.1_g00001.1, Rsa1.0_01043.1_g00013.1,
Rsa1.0_01789.1_g00003.1, Rsa1.0_00056.1_g00053.1, Rsa1.0_01331.1_g00003.1, Rsa1.0_00527.1_g00002.1, Rsa1.0_00642.1_g00023.1, Rsa1.0_01140.1_g00008.1, Rsa1.0_04852.1_g00005.1, Rsa1.0_00015.1_g00023.1, Rsa1.0_00657.1_g00012.1, Rsa1.0_00396.1_g00007.1, Rsa1.0_00025.1_g00030.1, Rsa1.0_01541.1_g00001.1, Rsa1.0_02334.1_g00001.1, Rsa1.0_00551.1_g00007.1, Rsa1.0_01278.1_g00008.1, Rsa1.0_00516.1_g00004.1, Rsa1.0_01153.1_g00003.1, Rsa1.0_00173.1_g00010.1, Rsa1.0_06534.1_g00002.1, Rsa1.0_03655.1_g00002.1, Rsa1.0_02340.1_g00007.1, Rsa1.0_00038.1_g00023.1, Rsa1.0_01957.1_g00006.1, Rsa1.0_00055.1_g00039.1, Rsa1.0_03523.1_g00001.1,
Rsa1.0_00552.1_g00022.1, Rsa1.0_05692.1_g00004.1, Rsa1.0_00628.1_g00003.1, Rsa1.0_00113.1_g00009.1, Rsa1.0_05636.1_g00001.1, Rsa1.0_00203.1_g00002.1, Rsa1.0_00045.1_g00032.1, Rsa1.0_00070.1_g00027.1, Rsa1.0_01282.1_g00007.1, Rsa1.0_00543.1_g00014.1, Rsa1.0_00329.1_g00009.1, Rsa1.0_00216.1_g00005.1, Rsa1.0_01277.1_g00005.1, Rsa1.0_03321.1_g00005.1, Rsa1.0_00467.1_g00004.1, Rsa1.0_01452.1_g00010.1, Rsa1.0_00476.1_g00041.1, Rsa1.0_00789.1_g00012.1, Rsa1.0_01707.1_g00002.1, Rsa1.0_03787.1_g00003.1, Rsa1.0_00137.1_g00017.1, Rsa1.0_02144.1_g00005.1, Rsa1.0_00468.1_g00002.1, Rsa1.0_01472.1_g00003.1, Rsa1.0_00039.1_g00006.1,
Rsa1.0_00772.1_g00008.1, Rsa1.0_01484.1_g00007.1, Rsa1.0_05661.1_g00002.1, Rsa1.0_00180.1_g00009.1, Rsa1.0_00945.1_g00010.1, Rsa1.0_00224.1_g00010.1, Rsa1.0_00025.1_g00027.1, Rsa1.0_00610.1_g00007.1, Rsa1.0_00436.1_g00001.1, Rsa1.0_00005.1_g00027.1, Rsa1.0_00869.1_g00006.1, Rsa1.0_02625.1_g00004.1, Rsa1.0_01996.1_g00003.1, Rsa1.0_00657.1_g00013.1, Rsa1.0_01400.1_g00005.1, Rsa1.0_01757.1_g00002.1, Rsa1.0_04573.1_g00004.1, Rsa1.0_00034.1_g00045.1, Rsa1.0_01409.1_g00004.1, Rsa1.0_03181.1_g00003.1, Rsa1.0_00251.1_g00046.1, Rsa1.0_00071.1_g00016.1, Rsa1.0_02422.1_g00007.1, Rsa1.0_00108.1_g00080.1, Rsa1.0_03445.1_g00001.1,
Rsa1.0_00640.1_g00013.1, Rsa1.0_00097.1_g00013.1, Rsa1.0_00961.1_g00007.1, Rsa1.0_03828.1_g00003.1, Rsa1.0_01018.1_g00001.1, Rsa1.0_01200.1_g00011.1, Rsa1.0_00476.1_g00036.1, Rsa1.0_00014.1_g00023.1, Rsa1.0_00383.1_g00020.1, Rsa1.0_00309.1_g00007.1, Rsa1.0_01113.1_g00001.1, Rsa1.0_00465.1_g00010.1, Rsa1.0_00414.1_g00025.1, Rsa1.0_00269.1_g00009.1, Rsa1.0_00709.1_g00007.1, Rsa1.0_00356.1_g00009.1, Rsa1.0_00588.1_g00009.1, Rsa1.0_01091.1_g00006.1, Rsa1.0_06002.1_g00002.1, Rsa1.0_04863.1_g00003.1, Rsa1.0_03849.1_g00003.1, Rsa1.0_00127.1_g00032.1, Rsa1.0_00655.1_g00016.1, Rsa1.0_00183.1_g00015.1, Rsa1.0_00494.1_g00010.1,
Rsa1.0_06138.1_g00002.1, Rsa1.0_00457.1_g00029.1, Rsa1.0_03843.1_g00001.1, Rsa1.0_00571.1_g00010.1, Rsa1.0_04747.1_g00001.1, Rsa1.0_00553.1_g00003.1, Rsa1.0_06588.1_g00001.1, Rsa1.0_00383.1_g00013.1, Rsa1.0_00037.1_g00032.1, Rsa1.0_00019.1_g00014.1, Rsa1.0_00089.1_g00059.1, Rsa1.0_01411.1_g00009.1, Rsa1.0_00966.1_g00007.1, Rsa1.0_00542.1_g00010.1, Rsa1.0_00016.1_g00048.1, Rsa1.0_00171.1_g00018.1, Rsa1.0_00522.1_g00015.1, Rsa1.0_00675.1_g00010.1, Rsa1.0_00165.1_g00003.1, Rsa1.0_00223.1_g00002.1, Rsa1.0_06604.1_g00003.1, Rsa1.0_03271.1_g00003.1, Rsa1.0_00525.1_g00002.1, Rsa1.0_03304.1_g00004.1, Rsa1.0_01029.1_g00016.1,
Rsa1.0_01478.1_g00002.1, Rsa1.0_00124.1_g00006.1, Rsa1.0_00228.1_g00012.1, Rsa1.0_01034.1_g00011.1, Rsa1.0_00265.1_g00003.1, Rsa1.0_01920.1_g00006.1, Rsa1.0_00407.1_g00021.1, Rsa1.0_03357.1_g00006.1, Rsa1.0_00065.1_g00034.1, Rsa1.0_00159.1_g00049.1, Rsa1.0_00198.1_g00027.1, Rsa1.0_00591.1_g00003.1, Rsa1.0_00131.1_g00057.1, Rsa1.0_00925.1_g00009.1, Rsa1.0_00082.1_g00005.1, Rsa1.0_00200.1_g00014.1, Rsa1.0_00055.1_g00007.1, Rsa1.0_00812.1_g00004.1, Rsa1.0_03401.1_g00003.1, Rsa1.0_00115.1_g00016.1, Rsa1.0_01549.1_g00009.1, Rsa1.0_03037.1_g00008.1, Rsa1.0_00056.1_g00023.1, Rsa1.0_01524.1_g00002.1, Rsa1.0_00551.1_g00006.1,
Rsa1.0_05590.1_g00002.1, Rsa1.0_00893.1_g00012.1, Rsa1.0_00239.1_g00008.1, Rsa1.0_00008.1_g00029.1, Rsa1.0_00825.1_g00005.1, Rsa1.0_02287.1_g00001.1, Rsa1.0_00121.1_g00026.1, Rsa1.0_01534.1_g00002.1, Rsa1.0_00052.1_g00003.1, Rsa1.0_00179.1_g00062.1, Rsa1.0_00660.1_g00004.1, Rsa1.0_00329.1_g00037.1, Rsa1.0_01425.1_g00004.1, Rsa1.0_00706.1_g00019.1, Rsa1.0_02110.1_g00003.1, Rsa1.0_04862.1_g00002.1, Rsa1.0_02319.1_g00006.1, Rsa1.0_00407.1_g00002.1, Rsa1.0_00056.1_g00009.1, Rsa1.0_00471.1_g00010.1, Rsa1.0_04580.1_g00001.1, Rsa1.0_00816.1_g00014.1, Rsa1.0_00347.1_g00017.1, Rsa1.0_04741.1_g00001.1, Rsa1.0_01424.1_g00001.1,
Rsa1.0_00549.1_g00012.1, Rsa1.0_01295.1_g00010.1, Rsa1.0_00456.1_g00013.1, Rsa1.0_01965.1_g00007.1, Rsa1.0_00031.1_g00022.1, Rsa1.0_00413.1_g00013.1, Rsa1.0_00333.1_g00011.1, Rsa1.0_02222.1_g00003.1, Rsa1.0_00991.1_g00013.1, Rsa1.0_00172.1_g00011.1, Rsa1.0_00628.1_g00025.1, Rsa1.0_00028.1_g00049.1, Rsa1.0_00810.1_g00011.1, Rsa1.0_00296.1_g00006.1, Rsa1.0_04314.1_g00001.1, Rsa1.0_02803.1_g00009.1, Rsa1.0_00039.1_g00045.1, Rsa1.0_00127.1_g00034.1, Rsa1.0_02650.1_g00004.1, Rsa1.0_00259.1_g00015.1, Rsa1.0_01348.1_g00004.1, Rsa1.0_01536.1_g00007.1, Rsa1.0_00782.1_g00006.1, Rsa1.0_05747.1_g00001.1, Rsa1.0_06190.1_g00001.1,
Rsa1.0_00353.1_g00005.1, Rsa1.0_00025.1_g00009.1, Rsa1.0_00016.1_g00097.1, Rsa1.0_00165.1_g00015.1, Rsa1.0_05633.1_g00003.1, Rsa1.0_00284.1_g00027.1, Rsa1.0_00128.1_g00015.1, Rsa1.0_00088.1_g00026.1, Rsa1.0_05410.1_g00003.1, Rsa1.0_00078.1_g00022.1, Rsa1.0_02067.1_g00003.1, Rsa1.0_01326.1_g00007.1, Rsa1.0_00273.1_g00009.1, Rsa1.0_00146.1_g00025.1, Rsa1.0_01806.1_g00007.1, Rsa1.0_02947.1_g00004.1, Rsa1.0_00464.1_g00018.1, Rsa1.0_01440.1_g00010.1, Rsa1.0_00944.1_g00003.1, Rsa1.0_00813.1_g00016.1, Rsa1.0_00913.1_g00001.1, Rsa1.0_00089.1_g00058.1, Rsa1.0_01495.1_g00006.1, Rsa1.0_00673.1_g00012.1, Rsa1.0_01023.1_g00003.1,
Rsa1.0_00917.1_g00006.1, Rsa1.0_03169.1_g00004.1, Rsa1.0_00065.1_g00026.1, Rsa1.0_02265.1_g00008.1, Rsa1.0_00026.1_g00008.1, Rsa1.0_00605.1_g00013.1, Rsa1.0_00205.1_g00042.1, Rsa1.0_00653.1_g00004.1, Rsa1.0_04103.1_g00003.1, Rsa1.0_00584.1_g00005.1, Rsa1.0_04318.1_g00002.1, Rsa1.0_00380.1_g00020.1, Rsa1.0_00095.1_g00014.1, Rsa1.0_05545.1_g00002.1, Rsa1.0_02235.1_g00007.1, Rsa1.0_00113.1_g00017.1, Rsa1.0_00159.1_g00024.1, Rsa1.0_00861.1_g00002.1, Rsa1.0_00250.1_g00021.1, Rsa1.0_01749.1_g00011.1, Rsa1.0_01895.1_g00004.1, Rsa1.0_00093.1_g00033.1, Rsa1.0_00118.1_g00012.1, Rsa1.0_00096.1_g00020.1, Rsa1.0_03842.1_g00003.1,
Rsa1.0_00050.1_g00007.1, Rsa1.0_00132.1_g00011.1, Rsa1.0_01588.1_g00006.1, Rsa1.0_00418.1_g00018.1, Rsa1.0_00087.1_g00027.1, Rsa1.0_00341.1_g00025.1, Rsa1.0_00194.1_g00014.1, Rsa1.0_01341.1_g00001.1, Rsa1.0_02589.1_g00002.1, Rsa1.0_05123.1_g00003.1, Rsa1.0_03545.1_g00003.1, Rsa1.0_00030.1_g00030.1, Rsa1.0_01591.1_g00011.1, Rsa1.0_03357.1_g00007.1, Rsa1.0_03191.1_g00007.1, Rsa1.0_00522.1_g00013.1, Rsa1.0_02931.1_g00001.1, Rsa1.0_03517.1_g00004.1, Rsa1.0_01108.1_g00006.1, Rsa1.0_00653.1_g00005.1, Rsa1.0_01029.1_g00017.1, Rsa1.0_00119.1_g00053.1, Rsa1.0_00043.1_g00031.1, Rsa1.0_04542.1_g00003.1, Rsa1.0_04013.1_g00003.1,
Rsa1.0_02404.1_g00010.1, Rsa1.0_01138.1_g00001.1, Rsa1.0_00761.1_g00009.1, Rsa1.0_00999.1_g00002.1, Rsa1.0_01092.1_g00001.1, Rsa1.0_01046.1_g00012.1, Rsa1.0_00385.1_g00004.1, Rsa1.0_01592.1_g00007.1, Rsa1.0_00261.1_g00002.1, Rsa1.0_00055.1_g00012.1, Rsa1.0_00582.1_g00003.1, Rsa1.0_00160.1_g00017.1, Rsa1.0_00013.1_g00008.1, Rsa1.0_03771.1_g00002.1, Rsa1.0_05653.1_g00004.1, Rsa1.0_00457.1_g00008.1, Rsa1.0_01606.1_g00001.1
